Formaldehyde degradation in Amaricoccus solimangrovi

Class: One-carbon metabolism. Proteins placed by automatic annotation (unreviewed entries).

Sub-pathway: formate from formaldehyde (glutathione route)
Step 1 of 3: S-(hydroxymethyl)glutathione synthase (EC 4.4.1.22). Genes: gfa (FJM51_06920, A0A501WYP0)
  S-(hydroxymethyl)glutathione = glutathione + formaldehyde [RHEA:22488]
